Menaquinone biosynthesis in Flavipsychrobacter stenotrophus

Class: Quinol/quinone metabolism. Proteins placed by automatic annotation (unreviewed entries).

Sub-pathway: menaquinol from 1,4-dihydroxy-2-naphthoate
Step 2 of 2: demethylmenaquinone methyltransferase (EC 2.1.1.163). Genes: menG (CJD36_021745, A0A2S7SQ63)
  a 2-demethylmenaquinol + S-adenosyl-L-methionine = a menaquinol + S-adenosyl-L-homocysteine + H(+) [RHEA:42640]

Not placed at a step:
Member: futalosine hydrolase (EC 3.2.2.26). Genes: mqnB (CJD36_008330, A0A2S7SY01)
  futalosine + H2O = dehypoxanthine futalosine + hypoxanthine [RHEA:25904]
Member: aminodeoxyfutalosine synthase (EC 2.5.1.120). Genes: mqnE (CJD36_003235, A0A2S7T1S4)
  3-[(1-carboxyvinyl)-oxy]benzoate + S-adenosyl-L-methionine + H2O = 6-amino-6-deoxyfutalosine + hydrogencarbonate + L-methionine + H(+) [RHEA:33075]
Member: 5,8-dihydroxy-2-naphthoate synthase (EC 4.1.99.29). Genes: mqnD (CJD36_008325, A0A2S7SYV3)
  cyclic dehypoxanthinylfutalosinate = 1,4-dihydroxy-6-naphthoate + dihydroxyacetone [RHEA:33087]
Member: chorismate dehydratase (EC 4.2.1.151). Genes: mqnA (CJD36_019700, A0A2S7SS82)
  chorismate = 3-[(1-carboxyvinyl)-oxy]benzoate + H2O [RHEA:40051]
